Organism: Methanocorpusculum labreanum Z. Proteins placed by automatic annotation (unreviewed entries).

Sub-pathway: succinate from succinyl-CoA (ligase route)
Step 1 of 1: succinate--CoA ligase (ADP-forming) (EC 6.2.1.5); succinate--CoA ligase (GDP-forming) (EC 6.2.1.4). Genes: sucC (Mlab_0487, A2SQQ5)
  succinate + ATP + CoA = succinyl-CoA + ADP + phosphate [RHEA:17661]
  GTP + succinate + CoA = succinyl-CoA + GDP + phosphate [RHEA:22120]

Not placed at a step:
Member: acetate--CoA ligase (ADP-forming) (EC 6.2.1.13). Genes: Mlab_0488 (A2SQQ6)
  acetate + ATP + CoA = acetyl-CoA + ADP + phosphate [RHEA:15081]

Pathway: tricarboxylic acid cycle (carbohydrate metabolism) in Methanocorpusculum labreanum Z.
